MapMan bin: Cell cycle organisation > DNA replication > initiation > MCM8-9 auxiliary complex
Species: Glycine max
Database: MapMan bin assignment (PLAZA 5.0)
Identifier: 13.2.2.2
Parent bin: Cell cycle organisation > DNA replication > initiation
Child terms with annotated genes: Cell cycle organisation > DNA replication > initiation > MCM8-9 auxiliary complex > component MCM8 (1); Cell cycle organisation > DNA replication > initiation > MCM8-9 auxiliary complex > component MCM9 (1)

Cell cycle organisation > DNA replication > initiation > MCM8-9 auxiliary complex > component MCM8 (1):
- LOC100784549 (probable DNA helicase MCM8)

Cell cycle organisation > DNA replication > initiation > MCM8-9 auxiliary complex > component MCM9 (1):
- LOC100776255 (probable DNA helicase MCM9)
